Tetrahydrofolate biosynthesis in Cohnella abietis

Class: Cofactor biosynthesis. Proteins placed by automatic annotation (unreviewed entries).

Sub-pathway: 2-amino-4-hydroxy-6-hydroxymethyl-7,8-dihydropteridine diphosphate from 7,8-dihydroneopterin triphosphate
Step 3 of 4: dihydroneopterin aldolase (EC 4.1.2.25). Genes: folB (KCTCHS21_00870, A0A3T1CXX8)
  7,8-dihydroneopterin = 6-hydroxymethyl-7,8-dihydropterin + glycolaldehyde [RHEA:10540]
Step 4 of 4: 2-amino-4-hydroxy-6-hydroxymethyldihydropteridine diphosphokinase (EC 2.7.6.3). Genes: folK (KCTCHS21_00880, A0A3T1CY37)
  6-hydroxymethyl-7,8-dihydropterin + ATP = (7,8-dihydropterin-6-yl)methyl diphosphate + AMP + H(+) [RHEA:11412]

Sub-pathway: 7,8-dihydrofolate from 2-amino-4-hydroxy-6-hydroxymethyl-7,8-dihydropteridine diphosphate and 4-aminobenzoate
Step 1 of 2: dihydropteroate synthase (EC 2.5.1.15). Genes: KCTCHS21_00860 (A0A3T1CXU4)
  (7,8-dihydropterin-6-yl)methyl diphosphate + 4-aminobenzoate = 7,8-dihydropteroate + diphosphate [RHEA:19949]

Sub-pathway: 5,6,7,8-tetrahydrofolate from 7,8-dihydrofolate
Step 1 of 1: dihydrofolate reductase (EC 1.5.1.3). Genes: KCTCHS21_30880 (A0A3T1D6J8)
  (6S)-5,6,7,8-tetrahydrofolate + NADP(+) = 7,8-dihydrofolate + NADPH + H(+) [RHEA:15009]
